EMBL GEMs Algoriphagus terrigena DSM 22685: Cofactor and Prosthetic Group Biosynthesis
Organism: Algoriphagus terrigena DSM 22685
114 reactions and 105 genes.
The model file names no subsystems; reactions are grouped by the subsystem or pathway that their identifiers have in BiGG, VMH, KEGG or MetaCyc, so a group may be only a fragment of its pathway.

- Chorismate + L-Glutamine => 4-amino-4-deoxychorismate + L-Glutamate in the cytosol. 4-amino-4-deoxychorismate synthase (EC 2.6.1.85), encoded by WP_026966734.1 and WP_026969879.1.
- 4-amino-4-deoxychorismate => 4-Aminobenzoate + H+ + Pyruvate in the cytosol. 4-aminobenzoate synthase (EC 4.1.3.38), encoded by WP_026966850.1 or WP_051315125.1.
- 4-Aminobenzoate + 6-hydroxymethyl-dihydropterin pyrophosphate => Dihydropteroate + Diphosphate in the cytosol. Dihydropteroate synthase (EC 2.5.1.15), encoded by WP_026965975.1.
- ATP + Dihydropteroate + L-Glutamate => ADP + 7,8-Dihydrofolate + H+ + Phosphate in the cytosol. Dihydrofolate synthase (EC 6.3.2.17), encoded by WP_026965975.1 or WP_026967073.1.
- 7,8-Dihydrofolate + H+ + NADPH <=> NADP+ + 5,6,7,8-Tetrahydrofolate in the cytosol. Dihydrofolate reductase (EC 1.5.1.3), encoded by WP_026966074.1.
- Glyceraldehyde 3-phosphate + H+ + Pyruvate => CO2 + 1-deoxy-D-xylulose 5-phosphate in the cytosol. 1-deoxy-D-xylulose 5-phosphate synthase (EC 2.2.1.7), encoded by WP_026967375.1.
- 1-deoxy-D-xylulose 5-phosphate + H+ + NADPH => 2-C-methyl-D-erythritol 4-phosphate + NADP+ in the cytosol. 1-deoxy-D-xylulose reductoisomerase (EC 1.1.1.267), encoded by WP_026969472.1.
- 2-C-methyl-D-erythritol 4-phosphate + CTP + H+ => 4-(cytidine 5'-diphospho)-2-C-methyl-D-erythritol + Diphosphate in the cytosol. 2-C-methyl-D-erythritol 4-phosphate cytidylyltransferase (EC 2.7.7.60), encoded by WP_026967653.1.
- 4-(cytidine 5'-diphospho)-2-C-methyl-D-erythritol + ATP => 2-phospho-4-(cytidine 5'-diphospho)-2-C-methyl-D-erythritol + ADP + H+ in the cytosol. 4-(cytidine 5'-diphospho)-2-C-methyl-D-erythritol kinase (EC 2.7.1.148), encoded by WP_026966356.1.
- 2-phospho-4-(cytidine 5'-diphospho)-2-C-methyl-D-erythritol => 2-C-methyl-D-erythritol 2,4-cyclodiphosphate + CMP in the cytosol. 2-C-methyl-D-erythritol 2,4-cyclodiphosphate synthase (EC 4.6.1.12), encoded by WP_026967942.1.
- 2-C-methyl-D-erythritol 2,4-cyclodiphosphate + NADH => 1-hydroxy-2-methyl-2-(E)-butenyl 4-diphosphate + H2O + NAD+ in the cytosol. 2C-methyl-D-erythritol 2,4 cyclodiphosphate dehydratase, encoded by WP_084454573.1.
- H+ + 1-hydroxy-2-methyl-2-(E)-butenyl 4-diphosphate + NADH => Dimethylallyl diphosphate + H2O + NAD+ in the cytosol. 1-hydroxy-2-methyl-2-(E)-butenyl 4-diphosphate reductase (dmpp) (EC 1.17.1.2), encoded by WP_026966381.1 or WP_026967247.1 or WP_026967821.1.
- Dimethylallyl diphosphate + Isopentenyl diphosphate => Geranyl diphosphate + Diphosphate in the cytosol. Dimethylallyltranstransferase (EC 2.5.1.1), encoded by WP_026966428.1 or WP_026967735.1.
- Geranyl diphosphate + Isopentenyl diphosphate => Farnesyl diphosphate + Diphosphate in the cytosol. Geranyltranstransferase (EC 2.5.1.10), encoded by WP_026966428.1 or WP_026967735.1.
- Farnesyl diphosphate + H2O + Protoheme => Heme O + Diphosphate in the cytosol. Heme O synthase (EC 2.5.1.-), encoded by WP_026967834.1.
- Farnesyl diphosphate + 5 Isopentenyl diphosphate => All-trans-Octaprenyl diphosphate + 5 Diphosphate in the cytosol. Octaprenyl pyrophosphate synthase (EC 2.5.1.90), encoded by WP_026966428.1.
- 1,4-Dihydroxy-2-naphthoate + All-trans-Octaprenyl diphosphate => 2-Demethylmenaquinone 8 + CO2 + H+ + Diphosphate in the cytosol. 1,4-dihydroxy-2-naphthoate octaprenyltransferase, encoded by WP_026969994.1.
- 1,4-Dihydroxy-2-naphthoate + H+ + All-trans-Octaprenyl diphosphate => 2-Demethylmenaquinol 8 + CO2 + Diphosphate in the cytosol. 1,4-dihydroxy-2-naphthoate octaprenyltransferase (EC 2.5.1.74), encoded by WP_026969994.1.
- 2-Demethylmenaquinol 8 + S-Adenosyl-L-methionine => S-Adenosyl-L-homocysteine + H+ + Menaquinol 8 in the cytosol. S-adenosylmethione:2-demthylmenaquinole methyltransferase (menaquinone 8) (EC 2.1.1.163), encoded by WP_026967350.1 or WP_026967893.1.
- Farnesyl diphosphate + 8 Isopentenyl diphosphate => 8 Diphosphate + Undecaprenyl diphosphate in the cytosol. Undecaprenyl diphosphate synthase (EC 2.5.1, 2.5.1.31, 2.5.1.), encoded by WP_026968847.1.
- H+ + 1-hydroxy-2-methyl-2-(E)-butenyl 4-diphosphate + NADH => H2O + Isopentenyl diphosphate + NAD+ in the cytosol. 1-hydroxy-2-methyl-2-(E)-butenyl 4-diphosphate reductase (ipdp) (EC 1.17.1.2), encoded by WP_026966381.1 or WP_026967247.1 or WP_026967821.1.
- 1-deoxy-D-xylulose 5-phosphate + NAD+ + O-Phospho-4-hydroxy-L-threonine => CO2 + H+ + 2 H2O + NADH + Pyridoxine 5'-phosphate + Phosphate in the cytosol. Pyridoxine 5'-phosphate synthase, encoded by WP_026968335.1 or (WP_026966731.1 and WP_026968335.1).
- O2 + Pyridoxine 5'-phosphate => Hydrogen peroxide + Pyridoxal 5'-phosphate in the cytosol. Pyridoxine 5'-phosphate oxidase (EC 1.4.3.5), encoded by WP_026967198.1.
- D-Alanine + Pyridoxal 5'-phosphate => Pyridoxamine 5'-phosphate + Pyruvate in the cytosol. D-alanine transaminase, encoded by WP_026967407.1.
- H2O + Pyridoxamine 5'-phosphate => Phosphate + Pyridoxamine in the cytosol. Hypothetical enyme (EC 3.1.3.74), no gene assigned.
- H2O + O2 + Pyridoxamine 5'-phosphate => Hydrogen peroxide + Ammonium + Pyridoxal 5'-phosphate in the cytosol. Pyridoxamine 5'-phosphate oxidase (EC 1.4.3.5), encoded by WP_026967198.1.
- L-Alanine + Pyridoxal 5'-phosphate => Pyridoxamine 5'-phosphate + Pyruvate in the cytosol. Alanine transaminase, encoded by WP_026967407.1.
- H2O + Pyridoxal 5'-phosphate => Phosphate + Pyridoxal in the cytosol. Pyridoxal 5-phosphate phosphatase (EC 3.1.3.74), encoded by WP_026966449.1.
- ATP + Pyridoxal => ADP + H+ + Pyridoxal 5'-phosphate in the cytosol. Pyridoxal kinase (EC 2.7.1.35), no gene assigned.
- H2O + Pyridoxine 5'-phosphate => Phosphate + Pyridoxine in the cytosol. Pyridoxine 5-phosphate phosphatase (EC 3.1.3.74), encoded by WP_026966449.1.
- ATP + L-Glutamate + TRNA (Glu) => AMP + L-Glutamyl-tRNA(Glu) + Diphosphate in the cytosol. Glutamyl-tRNA synthetase (EC 6.1.1.24), encoded by WP_026966632.1 or WP_051315417.1.
- L-Glutamyl-tRNA(Glu) + H+ + NADPH => L-Glutamate 1-semialdehyde + NADP+ + TRNA (Glu) in the cytosol. Glutamyl-tRNA reductase (EC 1.2.1.70), encoded by WP_026965985.1.
- L-Glutamate 1-semialdehyde <=> 5-Amino-4-oxopentanoate in the cytosol. Glutamate-1-semialdehyde aminotransferase (EC 5.4.3.8), encoded by WP_026965966.1.
- 2 5-Amino-4-oxopentanoate => H+ + 2 H2O + Porphobilinogen in the cytosol. Porphobilinogen synthase (EC 4.2.1.24), encoded by WP_026968632.1.
- H2O + 4 Porphobilinogen => Hydroxymethylbilane + 4 Ammonium in the cytosol. Hydroxymethylbilane synthase (EC 4.3.1.8), encoded by WP_026968590.1.
- Hydroxymethylbilane => H2O + Uroporphyrinogen III in the cytosol. Uroporphyrinogen-III synthase (EC 4.2.1.75), encoded by WP_026968889.1.
- 2 S-Adenosyl-L-methionine + Uroporphyrinogen III => 2 S-Adenosyl-L-homocysteine + Dihydrosirohydrochlorin + H+ in the cytosol. Uroporphyrinogen methyltransferase (EC 2.1.1.107), encoded by WP_026966492.1 or WP_026966493.1.
- Dihydrosirohydrochlorin + NAD+ => H+ + NADH + Sirohydrochlorin in the cytosol. Sirohydrochlorin dehydrogenase (NAD) (EC 1.3.1.76), encoded by WP_026966492.1 or WP_026966493.1.
- Fe2+ + Sirohydrochlorin => 3 H+ + Siroheme in the cytosol. Sirohydrochlorin ferrochelatase (EC 4.99.1.4), encoded by WP_026966492.1 or WP_026966493.1.
- 4 H+ + Uroporphyrinogen III => 4 CO2 + Coproporphyrinogen III in the cytosol. Uroporphyrinogen decarboxylase (uroporphyrinogen III) (EC 4.1.1.37), encoded by WP_026968624.1.
- Coproporphyrinogen III + 2 H+ + O2 => 2 CO2 + 2 H2O + Protoporphyrinogen IX in the cytosol. Coproporphyrinogen oxidase (O2 required) (EC 1.3.3.3), encoded by WP_026965936.1 or WP_026968886.1.
- 1.5 O2 + Protoporphyrinogen IX => 3 H2O + Protoporphyrin in the cytosol. Protoporphyrinogen oxidase (aerobic) (EC 1.3.3.4), encoded by WP_026967045.1 or WP_026969261.1 or WP_035455818.1.
- Fe2+ + Protoporphyrin => 2 H+ + Protoheme in the cytosol. Ferrochelatase (EC 4.99.1.1), encoded by WP_026966468.1.
- 2 S-Adenosyl-L-methionine + Coproporphyrinogen III => 2 CO2 + 2 5'-Deoxyadenosine + 2 L-Methionine + Protoporphyrinogen IX in the cytosol. Oxygen Independent coproporphyrinogen-III oxidase (EC 1.3.99.22), encoded by WP_035456605.1.
- 5'-Deoxyadenosine + H2O => 5'-deoxyribose + Adenine in the cytosol. 5'-deoxyadenosine nuclosidase, encoded by WP_084454476.1.
- L-Glutamate + 2-Oxo-3-hydroxy-4-phosphobutanoate <=> 2-Oxoglutarate + O-Phospho-4-hydroxy-L-threonine in the cytosol. O-Phospho-4-hydroxy-L-threonine:2-oxoglutarate aminotransferase (EC 2.6.1.52), no gene assigned.
- H2O + O-Phospho-4-hydroxy-L-threonine => 4-Hydroxy-L-threonine + Phosphate in the cytosol. 4-Hydroxy-L-threonine synthase (EC 4.2.3.1), encoded by WP_026966433.1.
- 4-Hydroxy-L-threonine + ATP => ADP + H+ + O-Phospho-4-hydroxy-L-threonine in the cytosol. 4-Hydroxy-L-threonine kinase (EC 2.7.1), no gene assigned.
- L-Aspartate + H+ => Beta-Alanine + CO2 in the cytosol. Aspartate 1-decarboxylase (EC 4.1.1.15), encoded by WP_026966775.1.
- Beta-Alanine + ATP + (R)-Pantoate => AMP + H+ + (R)-Pantothenate + Diphosphate in the cytosol. Pantothenate synthase (EC 6.3.2.1), encoded by WP_026966382.1 or WP_026966774.1.
- ATP + (R)-Pantothenate => D-4'-Phosphopantothenate + ADP + H+ in the cytosol. Pantothenate kinase (EC 2.7.1.33), encoded by WP_026966787.1 or WP_026968876.1.
- D-4'-Phosphopantothenate + CTP + L-Cysteine => N-((R)-4-Phosphopantothenoyl)-L-cysteine + CMP + H+ + Diphosphate in the cytosol. Phosphopantothenate-cysteine ligase (EC 6.3.2.5), encoded by WP_026966215.1.
- N-((R)-4-Phosphopantothenoyl)-L-cysteine + H+ => CO2 + Pantetheine 4'-phosphate in the cytosol. Phosphopantothenoylcysteine decarboxylase (EC 4.1.1.36), encoded by WP_026966215.1.
- ATP + H+ + Pantetheine 4'-phosphate => Dephospho-CoA + Diphosphate in the cytosol. Pantetheine-phosphate adenylyltransferase (EC 2.7.7.3), encoded by WP_026969865.1.
- ATP + Dephospho-CoA => ADP + CoA + H+ in the cytosol. Dephospho-CoA kinase (EC 2.7.1.24), encoded by WP_026968859.1.
- L-Aspartate + Fumarate => H+ + Iminoaspartate + Succinate in the cytosol. L-aspartate oxidase (EC 1.5.99), no gene assigned.
- Dihydroxyacetone phosphate + Iminoaspartate => 2 H2O + Phosphate + Quinolinate in the cytosol. Quinolinate synthase (EC 2.5.1.72), no gene assigned.
- 2 H+ + 5-Phospho-alpha-D-ribose 1-diphosphate + Quinolinate => CO2 + Nicotinate D-ribonucleotide + Diphosphate in the cytosol. Nicotinate-nucleotide diphosphorylase (carboxylating) (EC 2.4.2.19), encoded by WP_026968451.1.
- GTP + H2O => Cyclic pyranopterin monophosphate + Diphosphate in the cytosol. Cyclic pyranopterin monophosphate synthase (EC 4.1.99.18), encoded by WP_026966097.1 and WP_026966101.1.
- Cyclic pyranopterin monophosphate + Cu2+ + 2 MoaD Protein with thiocarboxylate => 5 H+ + 2 MoaD Protein with carboxylate + Molybdopterin in the cytosol. Molybdopterin synthase, no gene assigned.
- ATP + H+ + MoaD Protein with carboxylate => MoaD Protein with bound AMP + Diphosphate in the cytosol. Molybdopterin synthase sulfurylase, encoded by WP_084454540.1.
- IscS with bound sulfur + MoaD Protein with bound AMP + NADH => AMP + IscS sulfur acceptor protein + MoaD Protein with thiocarboxylate + NAD+ in the cytosol. MoaD sulfuration (nadh, assumed), no gene assigned.
- L-Cysteine + IscS sulfur acceptor protein => L-Alanine + IscS with bound sulfur in the cytosol. ISC Cysteine desulfuration, encoded by WP_035455202.1 or WP_035455399.1.
- ATP + H+ + Molybdopterin => Adenylated molybdopterin + Diphosphate in the cytosol. Molybdopterin adenylyltransferase (EC 2.7.7.75), encoded by WP_026966101.1.
- Molybdenum cofactor + Adenylated molybdopterin => AMP + Bis-molybdenum cofactor + Cu2+ in the cytosol. Bis-molybdenum cofactor synthase, encoded by WP_026969114.1 or WP_035454868.1.
- Bis-molybdenum cofactor + GTP + H+ => Bis-molybdopterin mono-guanine dinucleotide + Diphosphate in the cytosol. Bis-molybdopterin guanine dinucleotide synthase (single GDP), encoded by WP_035456459.1.
- Bis-molybdopterin mono-guanine dinucleotide + GTP + H+ => Bis-molybdopterin guanine dinucleotide + Diphosphate in the cytosol. Bis-molybdopterin guanine dinucleotide synthase, encoded by WP_035456459.1.
- 2 H+ + Molybdate + Adenylated molybdopterin => AMP + Cu2+ + H2O + Molybdenum cofactor in the cytosol. Molybdenum cofactor synthase, encoded by WP_026969114.1 or WP_035454868.1.
- D-Ribulose 5-phosphate => 3,4-dihydroxy-2-butanone 4-phosphate + Formate + H+ in the cytosol. 3,4-Dihydroxy-2-butanone-4-phosphate synthase (EC 4.1.99.12), encoded by WP_035456465.1.
- 4-(1-D-Ribitylamino)-5-aminouracil + 3,4-dihydroxy-2-butanone 4-phosphate => 6,7-Dimethyl-8-(1-D-ribityl)lumazine + 2 H2O + Phosphate in the cytosol. Riboflavin synthase (EC 2.5.1.78), encoded by WP_026966649.1.
- 2 6,7-Dimethyl-8-(1-D-ribityl)lumazine => 4-(1-D-Ribitylamino)-5-aminouracil + Riboflavin in the cytosol. Riboflavin synthase (EC 2.5.1.9), encoded by WP_026966649.1.
- ATP + Riboflavin => ADP + FMN + H+ in the cytosol. Riboflavin kinase (EC 2.7.1.26), encoded by WP_026967114.1.
- ATP + FMN + H+ => FAD + Diphosphate in the cytosol. FMN adenylyltransferase (EC 2.7.7.2), encoded by WP_026967114.1.
- FMN + H+ + NADH => Reduced FMN + NAD+ in the cytosol. FMN reductase (EC 1.5.1.42), encoded by WP_026967971.1.
- D-Erythrose 4-phosphate + H2O + NAD+ <=> 4-Phospho-D-erythronate + 2 H+ + NADH in the cytosol. Erythrose 4-phosphate dehydrogenase (EC 1.2.1.72), encoded by WP_026967693.1 or WP_035457013.1.
- 4-Phospho-D-erythronate + NAD+ <=> H+ + NADH + 2-Oxo-3-hydroxy-4-phosphobutanoate in the cytosol. Erythronate 4-phosphate (4per) dehydrogenase (EC 1.1.1.290), encoded by WP_026968332.1.
- ATP + GDP => AMP + H+ + Guanosine 3',5'-bis(diphosphate) in the cytosol. GDP diphosphokinase (EC 2.7.6.5), encoded by WP_026969543.1 or WP_035456283.1.
- H2O + Guanosine 3',5'-bis(diphosphate) => GDP + Diphosphate in the cytosol. Guanosine-3',5'-bis(diphosphate) 3'-diphosphatase (EC 3.1.7.2), encoded by WP_026966751.1 or WP_035456283.1.
- Oxidized glutathione + H+ + NADPH <=> 2 Reduced glutathione + NADP+ in the cytosol. Glutathione oxidoreductase (EC 1.8.1.7), no gene assigned.
- Reduced glutathione + H2O => Cys-Gly + L-Glutamate in the periplasm. Glutathione hydralase (periplasmic) (EC 3.4.19, 3.4.19.13), encoded by WP_035455394.1.
- GTP + H2O => 2-Amino-4-hydroxy-6-(erythro-1,2,3-trihydroxypropyl)dihydropteridine triphosphate + Formate + H+ in the cytosol. GTP cyclohydrolase I (EC 3.5.4.16), encoded by WP_026965852.1.
- 2-Amino-4-hydroxy-6-(erythro-1,2,3-trihydroxypropyl)dihydropteridine triphosphate + H2O => Dihydroneopterin monophosphate + H+ + Diphosphate in the cytosol. Dihydroneopterin triphosphate pyrophosphatase (EC 3.6.1.67), encoded by WP_026968663.1 or WP_026969411.1 or WP_084454404.1.
- Dihydroneopterin monophosphate + H2O => Dihydroneopterin + Phosphate in the cytosol. Dihydroneopterin monophosphate dephosphorylase (EC 3.6.1.-), encoded by WP_026968663.1 or WP_026969411.1.
- Dihydroneopterin <=> 6-hydroxymethyl dihydropterin + Glycolaldehyde in the cytosol. Dihydroneopterin aldolase reversible (EC 4.1.2.25), encoded by WP_026966131.1 or WP_026968497.1.
- 6-hydroxymethyl dihydropterin + ATP => 6-hydroxymethyl-dihydropterin pyrophosphate + AMP + H+ in the cytosol. 6-hydroxymethyl-dihydropterin pyrophosphokinase (EC 2.7.6.3), encoded by WP_026968675.1.
- GTP + 3 H2O => 2,5-Diamino-6-(ribosylamino)-4-(3H)-pyrimidinone 5'-phosphate + Formate + 2 H+ + Diphosphate in the cytosol. GTP cyclohydrolase II (25drapp) (EC 3.5.4.25), encoded by WP_035456465.1.
- 2,5-Diamino-6-(ribosylamino)-4-(3H)-pyrimidinone 5'-phosphate + H+ + H2O => 5-Amino-6-(5'-phosphoribosylamino)uracil + Ammonium in the cytosol. Diaminohydroxyphosphoribosylaminopryrimidine deaminase (25drapp) (EC 3.5.4.26), encoded by WP_084454439.1.
- 5-Amino-6-(5'-phosphoribosylamino)uracil + H+ + NADPH => 5-Amino-6-(5'-phosphoribitylamino)uracil + NADP+ in the cytosol. 5-amino-6-(5-phosphoribosylamino)uracil reductase (EC 1.1.1.193), encoded by WP_084454439.1.
- 5-Amino-6-(5'-phosphoribitylamino)uracil + H2O => 4-(1-D-Ribitylamino)-5-aminouracil + Phosphate in the cytosol. Pyrimidine phosphatase (EC 3.1.3.-), encoded by WP_026970038.1.
- ATP + GTP => AMP + Guanosine 3'-diphosphate 5'-triphosphate + H+ in the cytosol. GTP diphosphokinase (EC 2.7.6.5), encoded by WP_026969543.1 or WP_035456283.1.
- Guanosine 3'-diphosphate 5'-triphosphate + H2O => GTP + Diphosphate in the cytosol. Guanosine 3'-diphosphate 5'-triphosphate 3'-diphosphatase (EC 3.1.7.2), encoded by WP_026966751.1.
- Guanosine 3'-diphosphate 5'-triphosphate + H2O => H+ + Phosphate + Guanosine 3',5'-bis(diphosphate) in the cytosol. Guanosine-5'-triphosphate,3'-diphosphate diphosphatase (EC 3.6.1.40), encoded by WP_026966192.1.
- Chorismate <=> Isochorismate in the cytosol. Isochorismate synthase (EC 5.4.4.2), encoded by WP_026968999.1.
- H2O + Isochorismate => 2,3-Dihydro-2,3-dihydroxybenzoate + Pyruvate in the cytosol. Isochorismatase (EC 3.3.2.1), no gene assigned.
- 2,3-Dihydro-2,3-dihydroxybenzoate + NAD+ <=> 2,3-Dihydroxybenzoate + H+ + NADH in the cytosol. 2,3-dihydro-2,3-dihydroxybenzoate dehydrogenase (EC 1.3.1.28), no gene assigned.
- 2,3-Dihydroxybenzoate + ATP + H+ => (2,3-Dihydroxybenzoyl)adenylate + Diphosphate in the cytosol. 2,3-dihydroxybenzoate adenylate synthase (EC 2.7.7.58), no gene assigned.
- 3 (2,3-Dihydroxybenzoyl)adenylate + 3 L-seryl-AMP => 6 AMP + Enterochelin + 6 H+ in the cytosol. Enterochelin synthase, no gene assigned.
- 3-Methyl-2-oxobutanoate + H2O + 5,10-Methylenetetrahydrofolate => 2-Dehydropantoate + 5,6,7,8-Tetrahydrofolate in the cytosol. 3-methyl-2-oxobutanoate hydroxymethyltransferase (EC 2.1.2.11), encoded by WP_026966414.1.
- 2-Dehydropantoate + H+ + NADPH => NADP+ + (R)-Pantoate in the cytosol. 2-dehydropantoate 2-reductase (EC 1.1.1.169), no gene assigned.
- H2O + NAD+ => AMP + 2 H+ + NMN in the cytosol. NAD diphosphatase (EC 3.6.1.9), encoded by WP_026966853.1.
- ATP + H+ + NMN => NAD+ + Diphosphate in the cytosol. Nicotinamide-nucleotide adenylyltransferase (EC 2.7.7.18), encoded by WP_026966285.1 or WP_026967313.1.
- ATP + NAD+ => ADP + H+ + NADP+ in the cytosol. NAD kinase (EC 2.7.1.23), encoded by WP_026968849.1.
- ATP + Deamino-NAD+ + Ammonium => AMP + H+ + NAD+ + Diphosphate in the cytosol. NAD synthase (nh3) (EC 6.3.1.5), encoded by WP_026966169.1 or WP_026968312.1.
- H2O + Nicotinamide => Nicotinate + Ammonium in the cytosol. Nicotinamidase (EC 3.5.1.19), encoded by WP_026967037.1 or WP_026969110.1 or WP_026969180.1.
- ATP + H2O + Nicotinate + 5-Phospho-alpha-D-ribose 1-diphosphate => ADP + Nicotinate D-ribonucleotide + Phosphate + Diphosphate in the cytosol. Nicotinic acid mononucleotide pyrophosphorylase (EC 6.3.4.21), encoded by WP_026967036.1.
- ATP + N Ribosylnicotinamide C11H15N2O5 => ADP + H+ + NMN in the cytosol. Ribosylnicotinamide kinase (EC 2.7.1.22), encoded by WP_026967313.1 or WP_026969106.1.
- ATP + H+ + L-Serine <=> Diphosphate + L-seryl-AMP in the cytosol. (L-seryl)adenylate synthase, encoded by WP_084454579.1.
- 2-Succinyl-6-hydroxy-2,4-cyclohexadiene-1-carboxylate => H2O + O-Succinylbenzoate in the cytosol. O-succinylbenzoate-CoA synthase (EC 4.2.1.113), encoded by WP_035454850.1.
- ATP + CoA + O-Succinylbenzoate => AMP + Diphosphate + O-Succinylbenzoyl-CoA in the cytosol. O-succinylbenzoate-CoA ligase (EC 6.2.1.26), encoded by WP_026969035.1 or WP_035454884.1.
- O-Succinylbenzoyl-CoA => CoA + 1,4-Dihydroxy-2-naphthoate in the cytosol. Naphthoate synthase (EC 4.1.3.36), encoded by WP_026966120.1.
- ATP + Thiamin => ADP + H+ + Thiamin monophosphate in the cytosol. Thiamine kinase (EC 2.7.1.89), no gene assigned.
- ATP + Thiamin monophosphate => ADP + Thiamine diphosphate in the cytosol. Thiamine-phosphate kinase (EC 2.7.4.16), encoded by WP_026968488.1.
- 2 [4Fe-4S] iron-sulfur cluster + 2 H+ + Hydrogen peroxide => 2 [3Fe-4S] damaged iron-sulfur cluster + 2 Fe3+ + 2 H2O in the cytosol. Iron-sulfur cluster damage (peroxide, spontaneous), spontaneous (no gene).
- [3Fe-4S] damaged iron-sulfur cluster + Fe2+ => [4Fe-4S] iron-sulfur cluster in the cytosol. Iron-sulfur cluster repair, encoded by WP_026967687.1.